L-homocysteine biosynthesis in Streptomyces gilvosporeus

Class: Amino-acid biosynthesis. Proteins placed by automatic annotation (unreviewed entries).

Sub-pathway: L-homocysteine from S-adenosyl-L-homocysteine
Step 1 of 1: adenosylhomocysteinase (EC 3.13.2.1). Genes: ahcY (B1H19_16670, A0A1V0TRK1)
  S-adenosyl-L-homocysteine + H2O = L-homocysteine + adenosine [RHEA:21708]
